Organism: Chroococcidiopsis thermalis PCC 7203, genome GCF_000317125.1 (Cyanobacteriota); 9 of 12 orthologous groups of one pathway present.

- MenF, Isochorismate synthase (COG1169; EC 5.4.4.2): CHRO_RS19950 (WP_015156030.1, 469 aa)
- MenD, 2-succinyl-5-enolpyruvyl-6-hydroxy-3-cyclohexene-1-carboxylate synthase (COG1165; EC 2.2.1.9): CHRO_RS15025 (WP_015155080.1, 602 aa)
- MenH, 2-succinyl-6-hydroxy-2,4-cyclohexadiene-1-carboxylate synthase (COG0596; EC 4.2.99.20): CHRO_RS02440 (WP_015152588.1, 292 aa), CHRO_RS05515 (WP_015153196.1, 292 aa), CHRO_RS07100 (WP_015153516.1, 318 aa), CHRO_RS07155 (WP_015153528.1, 266 aa), CHRO_RS07965 (WP_015153692.1, 305 aa), CHRO_RS08615 (WP_015153816.1, 303 aa), CHRO_RS08725 (WP_015153836.1, 263 aa), CHRO_RS08895 (WP_015153869.1, 302 aa), CHRO_RS09655 (WP_015154018.1, 305 aa), CHRO_RS11345 (WP_015154349.1, 311 aa), CHRO_RS11385 (WP_015154357.1, 293 aa), CHRO_RS11435 (WP_015154367.1, 313 aa), CHRO_RS11775 (WP_015154437.1, 254 aa), CHRO_RS14630 (WP_015155000.1, 243 aa), CHRO_RS15455 (WP_015155165.1, 283 aa), CHRO_RS15820 (WP_015155236.1, 297 aa), CHRO_RS16570 (WP_015155384.1, 301 aa), CHRO_RS19080 (WP_015155862.1, 278 aa), CHRO_RS19105 (WP_015155867.1, 242 aa), CHRO_RS19120 (WP_015155870.1, 273 aa), CHRO_RS20095 (WP_015156059.1, 287 aa), CHRO_RS21935 (WP_015156419.1, 310 aa), CHRO_RS23880 (WP_015156800.1, 302 aa), CHRO_RS24565 (WP_015156929.1, 281 aa), CHRO_RS25645 (WP_015157144.1, 274 aa), CHRO_RS26275 (WP_015157267.1, 294 aa)
- MenE/FadK, O-succinylbenzoic acid-CoA ligase (COG0318; EC 6.2.1.26): CHRO_RS03515 (WP_015152808.1, 546 aa), CHRO_RS12650 (WP_015154600.1, 539 aa), CHRO_RS18185 (WP_219335950.1, 1754 aa), CHRO_RS19970 (WP_084739173.1, 480 aa)
- MenB, 1,4-dihydroxy-2-naphthoyl-CoA synthase (COG0447; EC 4.1.3.36): CHRO_RS25955 (WP_015157203.1, 277 aa)
- FadM, 1,4-dihydroxy-2-naphthoyl-CoA hydrolase (COG0824; EC 3.1.2.28): CHRO_RS03890 (WP_015152878.1, 158 aa), CHRO_RS14445 (WP_015154961.1, 149 aa), CHRO_RS19975 (WP_015156035.1, 135 aa)
- MenA, 1,4-dihydroxy-2-naphthoate polyprenyltransferase (COG1575; EC 2.5.1.74): CHRO_RS19960 (WP_015156032.1, 302 aa)
- Add, 6-amino-6-deoxyfutalosine deaminase (COG1816; EC 3.5.4.40): CHRO_RS06255 (WP_015153344.1, 348 aa), CHRO_RS24470 (WP_015156911.1, 333 aa), CHRO_RS24875 (WP_015156992.1, 345 aa)
- MtnN, Futalosine hydrolase (COG0775; EC 3.2.2.26): CHRO_RS17475 (WP_015155564.1, 418 aa)
Not found in this genome: MenC (COG1441), MqnA (COG1427), MqnD (COG2107)

Pathway or system: Menaquinone biosynthesis.
